MapMan bin: Carbohydrate metabolism > starch metabolism > degradation > dephosphorylation > alpha-amylase-binding scaffold protein (LSF1)
Species: Calamus simplicifolius
Database: MapMan bin assignment (PLAZA 5.0)
Identifier: 3.2.3.2.3
Parent bin: Carbohydrate metabolism > starch metabolism > degradation > dephosphorylation

Genes assigned to this bin (2):
- CALSI_Maker00012549
- CALSI_Maker00027256
